# Protein homeostasis > ubiquitin-proteasome system > membrane-associated protein degradation > chloroplast-associated protein degradation (CHLORAD) > E3 ubiquitin protein ligase (SP1)

Organism: Zea mays
Source: MapMan bin assignment (PLAZA 5.0)

Genes assigned to this bin (2):
- LOC100193166 (uncharacterized LOC100193166)
- LOC103647901 (E3 ubiquitin-protein ligase SP1)

Identifier: 19.2.4.3.1
Parent bin: Protein homeostasis > ubiquitin-proteasome system > membrane-associated protein degradation > chloroplast-associated protein degradation (CHLORAD)
